Pathway: alpha-Linolenic acid metabolism - Roseateles depolymerans
KEGG pathway rdp00592
Organism: Roseateles depolymerans (Prokaryotes > Bacteria > Betaproteobacteria > Roseateles)
Derived from the reference map by orthology, which does not show that the pathway is active here.
Class: Metabolism > Lipid metabolism

Reactions
  3-Oxo-OPC8-CoA => OPC6-CoA. OPC6-CoA + Acetyl-CoA <=> CoA + 3-Oxo-OPC8-CoA (R07891, EC 2.3.1.16). Catalysed by acetyl-CoA acyltransferase: RD2015_1193, RD2015_1393.
  3-Oxo-OPC6-CoA => OPC4-CoA. OPC4-CoA + Acetyl-CoA <=> CoA + 3-Oxo-OPC6-CoA (R07895, EC 2.3.1.16). Catalysed by acetyl-CoA acyltransferase: RD2015_1193, RD2015_1393.
  3-Oxo-OPC4-CoA => (+)-7-Isojasmonic acid CoA. (+)-7-Isojasmonic acid CoA + Acetyl-CoA <=> CoA + 3-Oxo-OPC4-CoA (R07899, EC 2.3.1.16). Catalysed by acetyl-CoA acyltransferase: RD2015_1193, RD2015_1393.
  Phosphatidylcholine => (9Z,12Z,15Z)-Octadecatrienoic acid. Phosphatidylcholine + H2O <=> 1-Acyl-sn-glycero-3-phosphocholine + (9Z,12Z,15Z)-Octadecatrienoic acid (R07859, EC 3.1.1.4). Catalysed by phospholipase A1/A2: RD2015_291.
  Phosphatidylcholine => (9Z,12Z,15Z)-Octadecatrienoic acid. Phosphatidylcholine + H2O <=> 2-Acyl-sn-glycero-3-phosphocholine + (9Z,12Z,15Z)-Octadecatrienoic acid (R07860, EC 3.1.1.32). Catalysed by phospholipase A1/A2: RD2015_291.
